Organism: Clostridium luticellarii. Proteins placed by automatic annotation (unreviewed entries).

Sub-pathway: L-homoserine from L-aspartate
Step 1 of 3: aspartate kinase (EC 2.7.2.4). Genes: lysC_2 (CLLU_26540, A0A2T0BHJ2), lysC_1 (CLLU_16580, A0A2T0BND2)
  L-aspartate + ATP = 4-phospho-L-aspartate + ADP [RHEA:23776]
Step 2 of 3: aspartate-semialdehyde dehydrogenase (EC 1.2.1.11). Genes: asd (CLLU_07220, A0A2T0BQW8)
  L-aspartate 4-semialdehyde + phosphate + NADP(+) = 4-phospho-L-aspartate + NADPH + H(+) [RHEA:24284]
Step 3 of 3: homoserine dehydrogenase (EC 1.1.1.3). Genes: hom (CLLU_12330, A0A2T0BPD6)
  L-homoserine + NADP(+) = L-aspartate 4-semialdehyde + NADPH + H(+) [RHEA:15761]

Sub-pathway: L-methionine from L-homocysteine (MetH route)
Step 1 of 1: methionine synthase (EC 2.1.1.13). Genes: metH_5 (CLLU_24250, A0A2T0BKL5)
  (6S)-5-methyl-5,6,7,8-tetrahydrofolate + L-homocysteine = (6S)-5,6,7,8-tetrahydrofolate + L-methionine [RHEA:11172]

Sub-pathway: O-acetyl-L-homoserine from L-homoserine
Step 1 of 1: homoserine O-acetyltransferase (EC 2.3.1.31). Genes: metA (CLLU_11530, A0A2T0BPJ8)
  L-homoserine + acetyl-CoA = O-acetyl-L-homoserine + CoA [RHEA:13701]

Pathway: L-methionine biosynthesis via de novo pathway (amino-acid biosynthesis) in Clostridium luticellarii.
